Organism: Colletotrichum spinosum. Proteins placed by automatic annotation (unreviewed entries).

Other members. Genes: bio2 (C8035_v002857, A0A4R8Q1H2)

Pathway: biotin biosynthesis (cofactor biosynthesis) in Colletotrichum spinosum.
